Oxidoreductases: acting on a sulfur group of donors (EC 1.8) in the metabolic network rhea_SHEON of Shewanella oneidensis (strain ATCC 700550 / JCM 31522 / CIP 106686 / LMG 19005 / NCIMB 14063 / MR-1)

- assimilatory sulfite reductase (NADPH): hydrogen sulfide + 3 NADP(+) + 3 H2O <=> 3 NADPH + 4 H(+) + sulfite [generic compartment 1]. Genes: SO_3737 or SO_3738. EC 1.8.1.2
- phosphoadenylyl-sulfate reductase (thioredoxin): [thioredoxin]-dithiol + 3'-phosphoadenylyl sulfate <=> [thioredoxin]-disulfide + adenosine 3',5'-bisphosphate + sulfite [generic compartment 1]. Genes: SO_3736. EC 1.8.4.8
